Organism: Chenopodium quinoa
Source: MapMan bin assignment (PLAZA 5.0)

Genes assigned to this bin (2):
- LOC110693225 (trafficking protein particle complex II-specific subunit 130 homolog)
- AUR62015624

MapMan bin: Vesicle trafficking > post-Golgi trafficking > vesicle tethering > TRAPP-II complex-specific components > component TRS130/CLUB
Identifier: 22.3.4.6.2
Parent bin: Vesicle trafficking > post-Golgi trafficking > vesicle tethering > TRAPP-II complex-specific components
